Fatty acid biosynthesis in Jutongia hominis
Subsystem of 2763664.3 (emmamglass/ProbioticsAndWomensHealth), a genome-scale metabolic model of Jutongia hominis. It holds 35 reactions and 15 genes.
The model file names no subsystems; reactions are grouped by the subsystem or pathway that their identifiers have in BiGG, VMH, KEGG or MetaCyc, so a group may be only a fragment of its pathway.
The model names genes by KEGG entries, such as bsa:Bacsa_3386. These are probably homologs, not this organism's own genes.

reaction | equation | compartment | EC | gene rule | PMID
Fatty-Acid Synthase | (R)-3-Hydroxyoctanoyl-[acyl-carrier protein] <=> (2E)-Octenoyl-[acp] + H2O | cytosol | 2.3.1.85, 2.3.1.86, 4.2.1.58 | bsa:Bacsa_3386 or amij:EQM06_11515 | -
Trans Oct-2-Enoyl-[Acp] Reductase | NAD + Octanoyl-ACP <=> NADH + H+ + (2E)-Octenoyl-[acp] | cytosol | 1.3.1.9, 2.3.1.86 | cmiu:B1H56_11615 | -
Fatty-Acid Synthase | D-3-Hydroxyhexanoyl-[acp] <=> (2E)-Hexenoyl-[acp] + H2O | cytosol | 2.3.1.85, 2.3.1.86, 4.2.1.58 | bsa:Bacsa_3386 or amij:EQM06_11515 | -
Trans Hex-2-Enoyl-[Acp]-Reductase | NAD + Hexanoyl-ACP <=> NADH + H+ + (2E)-Hexenoyl-[acp] | cytosol | 1.3.1.9, 2.3.1.86 | cmiu:B1H56_11615 | -
Fatty-Acid Synthase | (R)-3-Hydroxydecanoyl-[acyl-carrier protein] <=> (2E)-Decenoyl-[acp] + H2O + H+ | cytosol | 2.3.1.85, 2.3.1.86, 4.2.1.58 | bsa:Bacsa_3386 or amij:EQM06_11515 | -
2enoyl-acp reductase (c10:0) | NAD + Decanoyl-ACP <=> NADH + 2 H+ + (2E)-Decenoyl-[acp] | cytosol | 1.3.1.9, 2.3.1.86 | cmiu:B1H56_11615 | -
Crotonoyl-[Acyl-Carrier-Protein] Hydratase | (R)-3-Hydroxybutanoyl-[acyl-carrier protein] <=> But-2-enoyl-[acyl-carrier protein] + H2O | cytosol | 4.2.1.58 | bsa:Bacsa_3386 or amij:EQM06_11515 | -
2enoyl-acp reductase (c4:0) | NAD + Butyryl-ACP <=> NADH + 2 H+ + But-2-enoyl-[acyl-carrier protein] | cytosol | 1.3.1.9, 2.3.1.86 | cmiu:B1H56_11615 | -
Fatty-Acid Synthase | D-3-Hydroxydodecanoyl-[acp] <=> (2E)-Dodecenoyl-[acp] + H2O | cytosol | 2.3.1.85, 2.3.1.86, 4.2.1.58 | bsa:Bacsa_3386 or amij:EQM06_11515 | -
Trans Dodec-2-Enoyl-[Acp] Reductase | NAD + Dodecanoyl-ACP <=> NADH + 2 H+ + (2E)-Dodecenoyl-[acp] | cytosol | 1.3.1.9, 2.3.1.86 | cmiu:B1H56_11615 | -
Fatty-Acid Synthase | HMA <=> (2E)-Tetradecenoyl-[acp] + H2O | cytosol | 2.3.1.85, 2.3.1.86, 4.2.1.59 | bsa:Bacsa_3386 or amij:EQM06_11515 | -
C-acyltransferase(decarboxylating, oxoacyl- and enoyl-reducing) | NAD + Myristoyl-ACP <=> NADH + 2 H+ + (2E)-Tetradecenoyl-[acp] | cytosol | 1.3.1.9, 2.3.1.86 | cmiu:B1H56_11615 | -
Fatty-Acid Synthase | R-3-hydroxypalmitoyl-acyl-carrierprotein- + 2 H+ <=> (2E)-Hexadecenoyl-[acp] + H2O | cytosol | 2.3.1.85, 2.3.1.86, 4.2.1.61 | bsa:Bacsa_3386 or amij:EQM06_11515 | -
2enoyl-acp reductase (c16:0) | NAD + hexadecanoyl-acp <=> NADH + H+ + (2E)-Hexadecenoyl-[acp] | cytosol | 1.3.1.9, 2.3.1.86 | cmiu:B1H56_11615 | -
(3R)-3-Hydroxypalmitoyl-[acyl-carrier-protein]:NADP+ oxidoreductase | NADP + 2 H+ + R-3-hydroxypalmitoyl-acyl-carrierprotein- <=> 3-oxohexadecanoyl-acp + NADPH | cytosol | 1.1.1.100, 2.3.1.85, 2.3.1.86 | cml:BN424_2021 or cbol:CGC65_25905 | -
3-oxoacyl-[acyl-carrier-protein] synthase | Myristoyl-ACP + Malonyl-acyl-carrierprotein- <=> CO2 + 3-oxohexadecanoyl-acp + ACP | cytosol | 2.3.1.179, 2.3.1.180, 2.3.1.41 | cml:BN424_2020 | -
3-oxo-hexanoyl-[acyl-carrier protein] synthase | Butyryl-ACP + Malonyl-acyl-carrierprotein- <=> CO2 + 3-Oxohexanoyl-[acp] + ACP | cytosol | 2.3.1.179, 2.3.1.180, 2.3.1.41 | cml:BN424_2020 | -
3-Hydroxyhexanoyl-[Acyl-Carrier Protein] Reductase | NADP + D-3-Hydroxyhexanoyl-[acp] <=> 3-Oxohexanoyl-[acp] + NADPH | cytosol | 1.1.1.100, 2.3.1.85, 2.3.1.86 | cml:BN424_2021 or cbol:CGC65_25905 | -
3-oxo-decanoyl-[acyl-carrier protein] synthase | Octanoyl-ACP + Malonyl-acyl-carrierprotein- <=> CO2 + 3-oxodecanoyl-acp + ACP | cytosol | 2.3.1.179, 2.3.1.180, 2.3.1.41 | cml:BN424_2020 | -
(3R)-3-Hydroxydecanoyl-[acyl-carrier-protein]:NADP+ oxidoreductase | NADP + (R)-3-Hydroxydecanoyl-[acyl-carrier protein] <=> 3-oxodecanoyl-acp + NADPH + H+ | cytosol | 1.1.1.100, 2.3.1.85, 2.3.1.86 | cml:BN424_2021 or cbol:CGC65_25905 | -
Beta-Ketoacyl-Acp Synthetase | Dodecanoyl-ACP + Malonyl-acyl-carrierprotein- <=> CO2 + 3-oxotetradecanoyl-acp + ACP | cytosol | 2.3.1.179, 2.3.1.180, 2.3.1.41 | cml:BN424_2020 | -
3-Oxo-Meristoyl-[Acyl-Carrier Protein] Reductase | NADP + HMA <=> 3-oxotetradecanoyl-acp + NADPH | cytosol | 1.1.1.100, 2.3.1.85, 2.3.1.86 | cml:BN424_2021 or cbol:CGC65_25905 | -
3-oxo-octanoyl-[acyl-carrier protein] synthase | Hexanoyl-ACP + H+ + Malonyl-acyl-carrierprotein- <=> CO2 + 3-oxooctanoyl-acp + ACP | cytosol | 2.3.1.179, 2.3.1.180, 2.3.1.41 | cml:BN424_2020 | -
(3R)-3-Hydroxyoctanoyl-[acyl-carrier-protein]:NADP+ oxidoreductase | NADP + (R)-3-Hydroxyoctanoyl-[acyl-carrier protein] <=> 3-oxooctanoyl-acp + NADPH + H+ | cytosol | 1.1.1.100, 2.3.1.85, 2.3.1.86 | cml:BN424_2021 or cbol:CGC65_25905 | -
Acetoacetyl-[Acyl-Carrier Protein] Synthase | Acetyl-ACP + Malonyl-acyl-carrierprotein- <=> CO2 + Acetoacetyl-ACP + ACP | cytosol | 2.3.1.179, 2.3.1.180, 2.3.1.41 | cml:BN424_2020 | -
(3R)-3-Hydroxybutanoyl-[acyl-carrier protein]:NADP+ oxidoreductase | NADP + (R)-3-Hydroxybutanoyl-[acyl-carrier protein] <=> Acetoacetyl-ACP + NADPH | cytosol | 1.1.1.100, 2.3.1.85, 2.3.1.86 | cml:BN424_2021 or cbol:CGC65_25905 | -
3-oxo-dodecanoyl-[acyl-carrier protein] synthase | Decanoyl-ACP + Malonyl-acyl-carrierprotein- <=> CO2 + 3-oxododecanoyl-acp + ACP | cytosol | 2.3.1.179, 2.3.1.180, 2.3.1.41 | cml:BN424_2020 | -
3-Oxo-Dodecanoyl-[Acyl-Carrier Protein] Reductase | NADP + D-3-Hydroxydodecanoyl-[acp] <=> 3-oxododecanoyl-acp + NADPH | cytosol | 1.1.1.100, 2.3.1.85, 2.3.1.86 | cml:BN424_2021 or cbol:CGC65_25905 | -
3-Oxoacyl-[Acyl-Carrier-Protein] Synthase Homolog | hexadecanoyl-acp + H+ + Malonyl-acyl-carrierprotein- <=> 3-Oxostearoyl-[acp] + CO2 + ACP | cytosol | 2.3.1.-, 2.3.1.179, 2.3.1.41 | cml:BN424_2020 | -
Fatty-Acyl-Acp Hydrolase (N-C8:0) | H2O + Octanoyl-ACP <=> octanoate + H+ + ACP | cytosol | 3.1.2.-, 3.1.2.14 | rgn:RGna_09920 | -
Fatty-Acyl-Acp Hydrolase (N-C10:0) | H2O + Decanoyl-ACP <=> Decanoate + H+ + ACP | cytosol | 3.1.2.-, 3.1.2.14 | rgn:RGna_09920 | -
3.1.2.21-RXN | H2O + Dodecanoyl-ACP <=> ddca + H+ + ACP | cytosol | 3.1.2.14, 3.1.2.21 | rgn:RGna_09920 | -
FabD | H+ + Malonyl-CoA + ACP <=> CoA + Malonyl-acyl-carrierprotein- | cytosol | 2.3.1.39, 2.3.1.85, 2.3.1.86 | cdrk:B9W14_24265 | -
ACCOACr | ATP + Acetyl-CoA + H2CO3 => Malonyl-CoA + ADP + Phosphate + H+ | cytosol | 6.4.1.2 | carc:NY10_479 or cpat:CLPA_c39540 or csb:CLSA_c13140 or clt:CM240_2644 | -
Acyl-Coenzyme A Ligase | Palmitate + ATP + CoA => PPi + AMP + H+ + Palmitoyl-CoA | cytosol | 6.2.1.3 | bgm:CAL15_20670 or dmi:Desmer_2393 or lacy:A4V08_15585 | -

Genes: bsa:Bacsa_3386, amij:EQM06_11515, cml:BN424_2021, cbol:CGC65_25905, carc:NY10_479, cpat:CLPA_c39540, csb:CLSA_c13140, clt:CM240_2644, cml:BN424_2020, cmiu:B1H56_11615, bgm:CAL15_20670, dmi:Desmer_2393, lacy:A4V08_15585, rgn:RGna_09920, cdrk:B9W14_24265